Type IX secretion/gliding motility system in Rhodocytophaga rosea 172606-1

Genome GCF_010119975.1 (Bacteroidota); 15 of 17 orthologous groups present.

- PorK, Type IX secretion system/gliding motility periplasmic component PorK/GldK, forms PorK-PorN ring (COG6063): GXP67_RS21410 (WP_162445012.1, 345 aa)
- PorL, Type IX secretion system/gliding motility motor stator component PorL/GldL (COG6064): GXP67_RS21415 (WP_162445013.1, 263 aa)
- PorM, Type IX secretion system/gliding motility motor rotor component PorM/GldM (COG6065): GXP67_RS21420 (WP_162445014.1, 540 aa)
- PorN, Type IX secretion system/gliding motility periplasmic component PorN/GldN, forms PorK-PorN ring (COG6066): GXP67_RS21425 (WP_162445015.1, 316 aa)
- PorP, Outer membrane porin, includes type IX secretion system component PorP/SprF (COG6067): GXP67_RS06120 (WP_162442324.1, 351 aa), GXP67_RS21405 (WP_162445011.1, 322 aa), GXP67_RS32270 (WP_162446926.1, 341 aa), GXP67_RS35675 (WP_162447558.1, 478 aa)
- PorQ, Type IX secretion system outer membrane component PorQ (COG6068): GXP67_RS18575 (WP_162444511.1, 356 aa)
- PorT, Type IX secretion system outer membrane porin PorT/SprT, contains beta-barrel domain (COG6069): GXP67_RS00670 (WP_162441375.1, 220 aa), GXP67_RS02505 (WP_162441695.1, 200 aa), GXP67_RS02930 (WP_162441772.1, 415 aa), GXP67_RS04645 (WP_162442082.1, 230 aa), GXP67_RS04650 (WP_162442083.1, 210 aa), GXP67_RS04655 (WP_162442084.1, 230 aa), GXP67_RS04795 (WP_162442110.1, 372 aa), GXP67_RS06475 (WP_162442386.1, 592 aa), GXP67_RS09540 (WP_162442933.1, 234 aa), GXP67_RS10370 (WP_162443063.1, 202 aa), GXP67_RS10410 (WP_162443071.1, 282 aa), GXP67_RS11190 (WP_162443205.1, 223 aa), GXP67_RS17915 (WP_162444394.1, 220 aa), GXP67_RS19055 (WP_162444600.1, 233 aa), GXP67_RS20710 (WP_162444894.1, 362 aa), GXP67_RS23415 (WP_162445358.1, 223 aa), GXP67_RS29105 (WP_162446392.1, 261 aa), GXP67_RS34290 (WP_162447298.1, 219 aa)
- PorU, Type IX secretion system sortase component PorU (COG6070): GXP67_RS27930 (WP_162446174.1, 1130 aa)
- PorV, Type IX secretion system outer membrane component PorV/LptO (COG6071): GXP67_RS27925 (WP_162446173.1, 391 aa)
- Plug, Type IX secretion system periplasmic plug component (COG6074): GXP67_RS16975 (WP_162444228.1, 445 aa)
- PorX, Response regulator PorX of type IX secretion system, combines REC and PglZ domains (COG6076): GXP67_RS13310 (WP_162443560.1, 532 aa)
- SprA, Type IX secretion system outer membrane translocon component Sov/SprA (COG6073): GXP67_RS06395 (WP_232065000.1, 2414 aa)
- SprB, Cell surface protein, contains SprB repeat of type IX secretion system (COG6075): GXP67_RS03390 (WP_162441857.1, 1899 aa), GXP67_RS15735 (WP_162444007.1, 5178 aa), GXP67_RS35680 (WP_162447559.1, 2230 aa)
- CTD-A, Type IX system secreted protein, contains C-terminal sorting domain type A (COG6083): GXP67_RS00425 (WP_162441333.1, 646 aa), GXP67_RS00500 (WP_162441345.1, 1339 aa), GXP67_RS01360 (WP_162441503.1, 1129 aa), GXP67_RS01950 (WP_162441604.1, 955 aa), GXP67_RS02065 (WP_162441620.1, 793 aa), GXP67_RS02855 (WP_162441761.1, 1524 aa), GXP67_RS03370 (WP_162441853.1, 1991 aa), GXP67_RS03380 (WP_162441855.1, 736 aa), GXP67_RS03395 (WP_162441858.1, 643 aa), GXP67_RS03475 (WP_162441868.1, 159 aa), GXP67_RS03680 (WP_162441905.1, 1481 aa), GXP67_RS03710 (WP_162441910.1, 1363 aa), GXP67_RS04790 (WP_162442109.1, 1197 aa), GXP67_RS05645 (WP_162442255.1, 1584 aa), GXP67_RS06150 (WP_232064994.1, 251 aa), GXP67_RS06445 (WP_162442381.1, 767 aa), GXP67_RS06660 (WP_162442418.1, 1446 aa), GXP67_RS06750 (WP_162442435.1, 2869 aa), GXP67_RS06820 (WP_162442447.1, 813 aa), GXP67_RS07035 (WP_162442483.1, 1084 aa), GXP67_RS07060 (WP_162442487.1, 1464 aa), GXP67_RS07875 (WP_162442631.1, 143 aa), GXP67_RS08445 (WP_162442737.1, 812 aa), GXP67_RS08525 (WP_162442750.1, 447 aa), GXP67_RS08575 (WP_162442760.1, 2538 aa), GXP67_RS08855 (WP_162442813.1, 1384 aa), GXP67_RS08860 (WP_162442814.1, 1437 aa), GXP67_RS09155 (WP_162442862.1, 1441 aa), GXP67_RS09170 (WP_162442865.1, 596 aa), GXP67_RS10165 (WP_162443029.1, 1437 aa), GXP67_RS11210 (WP_162443209.1, 2302 aa), GXP67_RS11325 (WP_162443230.1, 1231 aa), GXP67_RS11745 (WP_162443300.1, 755 aa), GXP67_RS13130 (WP_162443528.1, 168 aa), GXP67_RS13485 (WP_162443593.1, 953 aa), GXP67_RS15050 (WP_162443881.1, 1353 aa), GXP67_RS15420 (WP_162443946.1, 129 aa), GXP67_RS15955 (WP_162444046.1, 2345 aa), GXP67_RS15960 (WP_162444047.1, 922 aa), GXP67_RS16170 (WP_232065286.1, 1355 aa), GXP67_RS16530 (WP_162444146.1, 1667 aa), GXP67_RS17120 (WP_162444251.1, 386 aa), GXP67_RS17130 (WP_162444253.1, 711 aa), GXP67_RS17750 (WP_162444364.1, 1071 aa), GXP67_RS18110 (WP_162444428.1, 756 aa), GXP67_RS18260 (WP_162444455.1, 747 aa), GXP67_RS18465 (WP_162444492.1, 639 aa), GXP67_RS18900 (WP_162444572.1, 756 aa), GXP67_RS19030 (WP_162444596.1, 522 aa), GXP67_RS19105 (WP_162444608.1, 635 aa), GXP67_RS19515 (WP_162444682.1, 958 aa), GXP67_RS20335 (WP_162444827.1, 960 aa), GXP67_RS20720 (WP_162444896.1, 3694 aa), GXP67_RS22335 (WP_162445166.1, 2113 aa), GXP67_RS22400 (WP_162445179.1, 1067 aa), GXP67_RS22405 (WP_162445180.1, 917 aa), GXP67_RS23035 (WP_162445287.1, 709 aa), GXP67_RS23695 (WP_162445411.1, 1090 aa), GXP67_RS24120 (WP_162445490.1, 104 aa), GXP67_RS24650 (WP_162445587.1, 983 aa), GXP67_RS25280 (WP_162445697.1, 1390 aa), GXP67_RS26030 (WP_162445833.1, 1591 aa), GXP67_RS26740 (WP_162445961.1, 1450 aa), GXP67_RS26945 (WP_162445996.1, 603 aa), GXP67_RS27125 (WP_162446027.1, 549 aa), GXP67_RS28050 (WP_162446197.1, 879 aa), GXP67_RS28220 (WP_162446229.1, 147 aa), GXP67_RS28230 (WP_162446231.1, 403 aa), GXP67_RS28670 (WP_162446314.1, 729 aa), GXP67_RS29285 (WP_162446425.1, 1297 aa), GXP67_RS29290 (WP_162446426.1, 1452 aa), GXP67_RS29295 (WP_162446427.1, 1425 aa), GXP67_RS29300 (WP_162446428.1, 1168 aa), GXP67_RS29305 (WP_162446429.1, 1382 aa), GXP67_RS29310 (WP_162446430.1, 1285 aa), GXP67_RS29315 (WP_162446431.1, 913 aa), GXP67_RS29320 (WP_162446432.1, 1417 aa), GXP67_RS29325 (WP_162446433.1, 1507 aa), GXP67_RS29790 (WP_162446512.1, 1193 aa), GXP67_RS30750 (WP_162446682.1, 631 aa), GXP67_RS31235 (WP_162446764.1, 1558 aa), GXP67_RS31280 (WP_162446768.1, 592 aa), GXP67_RS31370 (WP_162446781.1, 1219 aa), GXP67_RS31685 (WP_162446825.1, 652 aa), GXP67_RS31785 (WP_262890527.1, 815 aa), GXP67_RS31790 (WP_162446840.1, 1283 aa), GXP67_RS31800 (WP_162446842.1, 924 aa), GXP67_RS32075 (WP_162446890.1, 2074 aa), GXP67_RS32580 (WP_162446986.1, 267 aa), GXP67_RS34615 (WP_262890530.1, 108 aa), GXP67_RS35250 (WP_162447474.1, 639 aa), GXP67_RS35430 (WP_162447510.1, 5275 aa), GXP67_RS35670 (WP_162447557.1, 853 aa), GXP67_RS35955 (WP_162447606.1, 719 aa), GXP67_RS36285 (WP_162447658.1, 4091 aa), GXP67_RS36675 (WP_162447718.1, 1002 aa)
- CTD-B, Type IX system secreted protein, contains C-terminal sorting domain type B (COG6085): GXP67_RS03390 (WP_162441857.1, 1899 aa), GXP67_RS05225 (WP_162442181.1, 1142 aa), GXP67_RS06290 (WP_162442356.1, 951 aa), GXP67_RS07300 (WP_162442527.1, 1049 aa), GXP67_RS07445 (WP_162442554.1, 654 aa), GXP67_RS09570 (WP_162442937.1, 1397 aa), GXP67_RS14935 (WP_162443860.1, 628 aa), GXP67_RS15735 (WP_162444007.1, 5178 aa), GXP67_RS16110 (WP_162444072.1, 1305 aa), GXP67_RS18100 (WP_162444426.1, 307 aa), GXP67_RS21615 (WP_162445046.1, 740 aa), GXP67_RS29530 (WP_162446465.1, 852 aa), GXP67_RS33225 (WP_162447104.1, 1500 aa), GXP67_RS34770 (WP_162447388.1, 990 aa), GXP67_RS35680 (WP_162447559.1, 2230 aa)
Not found in this genome: PorW (COG6072), CTD-C (COG6086)
